Medtr2g014300 targets
Medicago truncatula, PlantRegMap

Method: promoter motif matches that lie in conserved elements or pass the FunTFBS conservation filter

Targets with a functional binding site (FunTFBS) (78):
Medtr0055s0050, Medtr0063s0100, Medtr0197s0030, Medtr1g009400, Medtr1g010030, Medtr1g011810, Medtr1g015010, Medtr1g020080, Medtr1g052410, Medtr1g069540, Medtr1g069790, Medtr1g072400, Medtr1g073990, Medtr1g077690, Medtr1g114200, Medtr2g006900, Medtr2g010540, Medtr2g013350, Medtr2g014310, Medtr2g014317, Medtr2g014500, Medtr2g014510, Medtr2g014940, Medtr2g030540, Medtr2g044600,
Medtr2g045090, Medtr2g072100, Medtr2g080270, Medtr2g083440, Medtr2g084210, Medtr2g090945, Medtr2g461670, Medtr3g088660, Medtr3g109655, Medtr3g114675, Medtr3g114700, Medtr3g115940, Medtr3g461500, Medtr4g009290, Medtr4g061130, Medtr4g083390, Medtr4g096980, Medtr4g107850, Medtr4g126260, Medtr4g127610, Medtr4g127890, Medtr4g128920, Medtr5g006900, Medtr5g007330, Medtr5g034920,
Medtr5g077540, Medtr5g080860, Medtr5g089900, Medtr5g097710, Medtr6g037440, Medtr7g014360, Medtr7g017130, Medtr7g017170, Medtr7g022420, Medtr7g039320, Medtr7g057270, Medtr7g062230, Medtr7g075545, Medtr7g085500, Medtr7g090640, Medtr7g096070, Medtr7g104905, Medtr7g105010, Medtr7g108835, Medtr8g010350, Medtr8g015290, Medtr8g018710, Medtr8g039290, Medtr8g058050, Medtr8g076620,
Medtr8g085280, Medtr8g104250, Medtr8g446910

Targets with a motif in a conserved element (341):
Medtr2g030430 Medtr1g063420 Medtr3g109870 Medtr5g011780 Medtr3g070410 Medtr4g037515 Medtr5g459450 Medtr7g088070 Medtr4g107200 Medtr8g077570 Medtr7g056147 Medtr1g084980 Medtr8g088640 Medtr1g015350 Medtr0082s0050 Medtr7g060420 Medtr5g044120 Medtr6g033455 Medtr3g045720 Medtr1g039020 Medtr1g056490 Medtr8g042200 Medtr2g069470 Medtr4g101140 Medtr5g096290
Medtr7g105220 Medtr1g039010 Medtr6g453350 Medtr5g015180 Medtr7g116570 Medtr5g033850 Medtr1g033960 Medtr5g085010 Medtr7g012400 Medtr4g094905 Medtr4g074640 Medtr2g083020 Medtr3g078450 Medtr6g053110 Medtr2g028910 Medtr4g113360 Medtr0055s0080 Medtr6g033000 Medtr1g018765 Medtr4g023030 Medtr3g089977 Medtr3g031220 Medtr5g037970 Medtr7g061620 Medtr8g027040
Medtr3g063970 Medtr8g058780 Medtr2g064300 Medtr2g033370 Medtr5g031000 Medtr1g085150 Medtr5g048180 Medtr6g032895 Medtr4g073830 Medtr8g037750 Medtr2g038310 Medtr1g067040 Medtr5g077270 Medtr7g082725 Medtr2g014300 Medtr1g061560 Medtr2g069750 Medtr4g053120 Medtr3g088110 Medtr1g081410 Medtr1g026480 Medtr3g434780 Medtr7g451260 Medtr7g096330 Medtr3g112260
Medtr5g020140 Medtr4g045737 Medtr3g086220 Medtr6g027760 Medtr4g132880 Medtr2g087160 Medtr5g008695 Medtr2g099600 Medtr7g011345 Medtr8g080350 Medtr3g080710 Medtr3g437980 Medtr1g105300 Medtr5g016180 Medtr6g024200 Medtr8g037880 Medtr3g448540 Medtr3g436080 Medtr5g011550 Medtr1g105290 Medtr2g070390 Medtr4g077370 Medtr7g096940 Medtr6g043090 Medtr1g094260
Medtr5g072840 Medtr7g029240 Medtr4g116370 Medtr1g072580 Medtr4g131670 Medtr8g093390 Medtr4g120350 Medtr7g066580 Medtr8g059740 Medtr2g055030 Medtr2g100680 Medtr1g081570 Medtr3g014010 Medtr1g048140 Medtr1g107560 Medtr3g076660 Medtr5g092460 Medtr3g035720 Medtr6g009760 Medtr5g053260 Medtr3g030260 Medtr1g056800 Medtr1g011710 Medtr4g078760 Medtr5g080940
Medtr3g095670 Medtr6g032885 Medtr5g084823 Medtr8g058630 Medtr5g093040 Medtr5g065040 Medtr2g445400 Medtr2g042550 Medtr7g068650 Medtr2g009950 Medtr1g037690 Medtr4g078710 Medtr1g061860 Medtr2g065740 Medtr4g050460 Medtr2g026725 Medtr8g027735 Medtr5g089510 Medtr4g125000 Medtr0024s0150 Medtr1g072660 Medtr1g108340 Medtr4g008530 Medtr5g019940 Medtr7g080117
Medtr5g017420 Medtr4g108590 Medtr3g113110 Medtr8g033430 Medtr8g075940 Medtr7g114750 Medtr4g132410 Medtr0082s0170 Medtr1g087920 Medtr4g117030 Medtr0054s0250 Medtr3g099490 Medtr1g088375 Medtr7g451410 Medtr8g063300 Medtr2g104100 Medtr7g074720 Medtr7g060340 Medtr7g011440 Medtr4g110040 Medtr3g083970 Medtr1g115890 Medtr1g106095 Medtr1g045430 Medtr7g072330
Medtr4g132950 Medtr4g088025 Medtr8g017260 Medtr2g045700 Medtr2g014340 Medtr3g115960 Medtr2g010410 Medtr2g097670 Medtr2g095040 Medtr3g072620 Medtr8g008813 Medtr8g461570 Medtr4g065610 Medtr1g014530 Medtr3g093220 Medtr0466s0020 Medtr1g037460 Medtr3g101370 Medtr6g025300 Medtr8g101880 Medtr1g090035 Medtr1g096140 Medtr3g061040 Medtr4g119340 Medtr7g029350
Medtr8g076870 Medtr6g082420 Medtr3g109010 Medtr1g067260 Medtr3g089170 Medtr3g095060 Medtr7g053520 Medtr7g016020 Medtr1g063240 Medtr4g078750 Medtr7g105820 Medtr3g053520 Medtr1g094030 Medtr7g055873 Medtr3g100470 Medtr7g105230 Medtr7g052740 Medtr7g102590 Medtr7g056683 Medtr7g029025 Medtr3g047950 Medtr2g090740 Medtr3g052850 Medtr4g094302 Medtr0510s0010
Medtr1g041820 Medtr2g085110 Medtr7g093610 Medtr1g019290 Medtr2g071640 Medtr0082s0080 Medtr0182s0050 Medtr2g021510 Medtr1g050670 Medtr3g102800 Medtr8g059750 Medtr6g061610 Medtr4g007710 Medtr2g016650 Medtr5g082000 Medtr1g016450 Medtr7g451400 Medtr7g111950 Medtr0002s0930 Medtr3g011080 Medtr7g060660 Medtr2g026130 Medtr7g023340 Medtr2g083210 Medtr2g023890
Medtr1g115430 Medtr6g007650 Medtr1g103620 Medtr1g045130 Medtr2g089315 Medtr1g092570 Medtr5g026210 Medtr2g093650 Medtr1g115180 Medtr1g077160 Medtr1g115300 Medtr1g054865 Medtr0082s0160 Medtr5g058810 Medtr3g080640 Medtr1g018680 Medtr7g092540 Medtr2g012450 Medtr2g097780 Medtr1g074250 Medtr8g014330 Medtr7g009740 Medtr5g059080 Medtr2g045120 Medtr5g027200
Medtr6g471210 Medtr8g023490 Medtr8g468400 Medtr3g461520 Medtr4g064983 Medtr0053s0080 Medtr4g014250 Medtr8g095330 Medtr4g066100 Medtr4g051420 Medtr3g053780 Medtr8g102050 Medtr0082s0290 Medtr8g038550 Medtr6g043850 Medtr5g077080 Medtr7g111180 Medtr3g058710 Medtr2g011940 Medtr4g122900 Medtr8g079560 Medtr1g040875 Medtr5g040740 Medtr3g012220 Medtr3g448620
Medtr1g103570 Medtr8g099320 Medtr4g015110 Medtr4g031845 Medtr2g088820 Medtr2g435530 Medtr0082s0070 Medtr3g108808 Medtr6g071360 Medtr3g437350 Medtr4g078770 Medtr4g089085 Medtr7g096210 Medtr7g116150 Medtr7g084150 Medtr2g438110 Medtr1g077430 Medtr3g117550 Medtr8g061260 Medtr7g067020 Medtr0082s0280 Medtr5g027670 Medtr1g095880 Medtr4g451295 Medtr5g014720
Medtr3g106710 Medtr5g010530 Medtr8g086820 Medtr8g051670 Medtr1g028390 Medtr4g134790 Medtr8g100125 Medtr3g073730 Medtr5g095670 Medtr8g091910 Medtr4g122770 Medtr1g087900 Medtr1g072650 Medtr4g132940 Medtr5g075690 Medtr4g006070
